A KEGG organism pathway
Organism: Muribaculum intestinale (Prokaryotes > Bacteria > Bacteroidota > Muribaculum)
Projected from a reference pathway through KEGG orthologs, so not all of it need apply to this organism.

Reaction sequence 1
(1) L-Serine => O-Acetyl-L-serine. L-Serine + Acetyl-CoA <=> O-Acetyl-L-serine + CoA (R00586, EC 2.3.1.30). Catalysed by serine O-acetyltransferase: A4V02_11075.
(2) O-Acetyl-L-serine + Hydrogen sulfide => L-Cysteine. O-Acetyl-L-serine + Hydrogen sulfide <=> L-Cysteine + Acetate (R00897, EC 2.5.1.47). Catalysed by cysteine synthase: A4V02_01660.

Further reactions
- 3'-Phosphoadenylyl sulfate => Adenylyl sulfate. 3'-Phosphoadenylyl sulfate + H2O <=> Adenylyl sulfate + Orthophosphate (R00508, EC 3.1.3.7). Catalysed by bifunctional oligoribonuclease and PAP phosphatase NrnA: A4V02_09295.
- L-Homoserine => O-Succinyl-L-homoserine. Succinyl-CoA + L-Homoserine <=> CoA + O-Succinyl-L-homoserine (R01777, EC 2.3.1.46). Catalysed by homoserine O-succinyltransferase/O-acetyltransferase: A4V02_02870.

Name of this pathway: Sulfur metabolism - Muribaculum intestinale
KEGG pathway pary00920
Class: Metabolism > Energy metabolism

Sulfur is an essential element for life and the metabolism of organic sulfur compounds plays an important role in the global sulfur cycle. Sulfur occurs in various oxidation states ranging from +6 in sulfate to -2 in sulfide (H2S). Sulfate reduction can occur in both an energy consuming assimilatory pathway and an energy producing dissimilatory pathway. The assimilatory pathway, which is found in a wide range of organisms, produces reduced sulfur compounds for the biosynthesis of S-containing amino acids and does not lead to direct excretion of sulfide. In the dissimilatory pathway, which is restricted to obligatory anaerobic bacterial and archaeal lineages, sulfate (or sulfur) is the terminal electron acceptor of the respiratory chain producing large quantities of inorganic sulfide. Both pathways start from the activation of sulfate by reaction with ATP to form adenylyl sulfate (APS). In the assimilatory pathway APS is converted to 3'-phosphoadenylyl sulfate (PAPS) and then reduced to sulfite, and sulfite is further reduced to sulfide by the assimilatory sulfite reductase. In the dissimilatory pathway APS is directly reduced to sulfite, and sulfite is further reduced to sulfide by the dissimilatory sulfite reductase. The capacity for oxidation of sulfur is quite widespread among bacteria and archaea, comprising phototrophs and chemolithoautotrophs. The SOX (sulfur-oxidation) system is a well-known sulfur oxidation pathway and is found in both photosynthetic and non-photosynthetic sulfur-oxidizing bacteria. Green sulfur bacteria and purple sulfur bacteria carry out anoxygenic photosynthesis with reduced sulfur compounds such as sulfide and elemental sulfur, as well as thiosulfate (in some species with the SOX system), as the electron donor for photoautotrophic growth. In some chemolithoautotrophic sulfur oxidizers (such as Thiobacillus denitrificans), it has been suggested that dissimilatory sulfur reduction enzymes operate in the reverse direction, forming a sulfur oxidation pathway from sulfite to APS and then to sulfate.

Modules complete in this genome
- Cysteine biosynthesis, serine => cysteine (M00021)
